Organism: Salvia bowleyana
Source: MapMan bin assignment (PLAZA 5.0)

Genes assigned to this bin (2):
- SalBow5G0179
- SalBow5G1412

MapMan bin: Solute transport > channels > magnesium cation transporter (MMgT)
Identifier: 24.3.13
Parent bin: Solute transport > channels
